Pathway: Phenylalanine, tyrosine and tryptophan biosynthesis - Xylophilus sp. GOD-11R
KEGG pathway xyg00400
Organism: Xylophilus sp. GOD-11R (Prokaryotes > Bacteria > Betaproteobacteria > Xylophilus)
Genes are placed on KEGG's reference pathway by orthology. The organism may not use every step.
Class: Metabolism > Amino acid metabolism

Shikimate pathway, phosphoenolpyruvate + erythrose-4P => chorismate (module M00022, complete in this genome)
Step 1: Phosphoenolpyruvate + D-Erythrose 4-phosphate => 2-Dehydro-3-deoxy-D-arabino-heptonate 7-phosphate. Phosphoenolpyruvate + D-Erythrose 4-phosphate + H2O <=> 2-Dehydro-3-deoxy-D-arabino-heptonate 7-phosphate + Orthophosphate (R01826, EC 2.5.1.54). Catalysed by 3-deoxy-7-phosphoheptulonate synthase: R9X41_18790.
Step 2: 2-Dehydro-3-deoxy-D-arabino-heptonate 7-phosphate => 3-Dehydroquinate. 2-Dehydro-3-deoxy-D-arabino-heptonate 7-phosphate <=> 3-Dehydroquinate + Orthophosphate (R03083, EC 4.2.3.4). Catalysed by 3-dehydroquinate synthase: aroB (R9X41_02685).
Step 3: 3-Dehydroquinate <=> 3-Dehydroshikimate. 3-Dehydroquinate <=> 3-Dehydroshikimate + H2O (R03084, EC 4.2.1.10). Catalysed by 3-dehydroquinate dehydratase I: aroD (R9X41_07320); 3-dehydroquinate dehydratase II: aroQ (R9X41_11850).
Step 4: 3-Dehydroshikimate <=> Shikimate. Shikimate + NADP+ <=> 3-Dehydroshikimate + NADPH + H+ (R02413, EC 1.1.1.25). Catalysed by shikimate dehydrogenase: aroE (R9X41_18850).
Step 5: Shikimate => Shikimate 3-phosphate. ATP + Shikimate <=> ADP + Shikimate 3-phosphate (R02412, EC 2.7.1.71). Catalysed by shikimate kinase: R9X41_02680.
Step 6: Shikimate 3-phosphate <=> 5-O-(1-Carboxyvinyl)-3-phosphoshikimate. Phosphoenolpyruvate + Shikimate 3-phosphate <=> Orthophosphate + 5-O-(1-Carboxyvinyl)-3-phosphoshikimate (R03460, EC 2.5.1.19). Catalysed by 3-phosphoshikimate 1-carboxyvinyltransferase: R9X41_04355.
Step 7: 5-O-(1-Carboxyvinyl)-3-phosphoshikimate => Chorismate. 5-O-(1-Carboxyvinyl)-3-phosphoshikimate <=> Chorismate + Orthophosphate (R01714, EC 4.2.3.5). Catalysed by chorismate synthase: aroC (R9X41_17645).

Tryptophan biosynthesis, chorismate => tryptophan (module M00023, complete in this genome)
Step 1: Chorismate => Anthranilate. Chorismate + Ammonia <=> Anthranilate + Pyruvate + H2O (R00985, EC 4.1.3.27). Catalysed by anthranilate synthase component I: trpE (R9X41_01075); anthranilate synthase component II: R9X41_01080. Alternatively: Chorismate + L-Glutamine <=> Anthranilate + Pyruvate + L-Glutamate (R00986, EC 4.1.3.27). Catalysed by anthranilate synthase component I: trpE; anthranilate synthase component II: R9X41_01080.
Step 2: Anthranilate <=> N-(5-Phospho-D-ribosyl)anthranilate. N-(5-Phospho-D-ribosyl)anthranilate + Diphosphate <=> Anthranilate + 5-Phospho-alpha-D-ribose 1-diphosphate (R01073, EC 2.4.2.18). Catalysed by anthranilate phosphoribosyltransferase: trpD (R9X41_01085).
Step 3: N-(5-Phospho-D-ribosyl)anthranilate <=> 1-(2-Carboxyphenylamino)-1-deoxy-D-ribulose 5-phosphate (R03509, EC 5.3.1.24). Catalysed by phosphoribosylanthranilate isomerase: R9X41_13255.
Step 4: 1-(2-Carboxyphenylamino)-1-deoxy-D-ribulose 5-phosphate <=> Indoleglycerol phosphate. 1-(2-Carboxyphenylamino)-1-deoxy-D-ribulose 5-phosphate <=> Indoleglycerol phosphate + CO2 + H2O (R03508, EC 4.1.1.48). Catalysed by indole-3-glycerol phosphate synthase: trpC (R9X41_01090).
Step 5: Indoleglycerol phosphate <=> L-Tryptophan. L-Serine + Indoleglycerol phosphate <=> L-Tryptophan + D-Glyceraldehyde 3-phosphate + H2O (R02722, EC 4.2.1.20). Catalysed by tryptophan synthase alpha chain: trpA (R9X41_13265); tryptophan synthase beta chain: trpB (R9X41_13260).

Phenylalanine biosynthesis, chorismate => phenylpyruvate => phenylalanine (module M00024, complete in this genome)
Step 1: Chorismate <=> Prephenate (R01715, EC 5.4.99.5). Catalysed by chorismate mutase / prephenate dehydratase: pheA (R9X41_04365).
Step 2: Prephenate => Phenylpyruvate. Prephenate <=> Phenylpyruvate + H2O + CO2 (R01373, EC 4.2.1.51). Catalysed by chorismate mutase / prephenate dehydratase: pheA.
Step 3: Phenylpyruvate <=> L-Phenylalanine. L-Phenylalanine + 2-Oxoglutarate <=> Phenylpyruvate + L-Glutamate (R00694, EC 2.6.1.1, 2.6.1.57, 2.6.1.9). Catalysed by aspartate aminotransferase: R9X41_16035; histidinol-phosphate aminotransferase: R9X41_02780, R9X41_07975, hisC (R9X41_16165); aromatic-amino-acid transaminase: R9X41_07340.

Tyrosine biosynthesis, chorismate => HPP => tyrosine (module M00025, complete in this genome)
Step 1: Chorismate <=> Prephenate. Reaction R01715 (pheA), as in step 1 of module M00024.
Step 2: Prephenate <=> 3-(4-Hydroxyphenyl)pyruvate. Prephenate + NAD+ <=> 3-(4-Hydroxyphenyl)pyruvate + CO2 + NADH + H+ (R01728, EC 1.3.1.12). Catalysed by prephenate dehydrogenase: R9X41_04360.
Step 3: 3-(4-Hydroxyphenyl)pyruvate <=> L-Tyrosine. L-Tyrosine + 2-Oxoglutarate <=> 3-(4-Hydroxyphenyl)pyruvate + L-Glutamate (R00734, EC 2.6.1.1, 2.6.1.57, 2.6.1.9). Catalysed by aspartate aminotransferase: R9X41_16035; histidinol-phosphate aminotransferase: R9X41_02780, R9X41_07975, hisC; aromatic-amino-acid transaminase: R9X41_07340.

Further reactions
* Prephenate => L-Arogenate. Oxaloacetate + L-Arogenate <=> L-Aspartate + Prephenate (R01731, EC 2.6.1.57). Catalysed by aromatic-amino-acid transaminase: R9X41_07340.
* L-Arogenate => L-Phenylalanine. L-Arogenate <=> L-Phenylalanine + H2O + CO2 (R00691, EC 4.2.1.51). Catalysed by chorismate mutase / prephenate dehydratase: pheA.
* Shikimate <=> 3-Dehydroshikimate. Shikimate + PQQ <=> 3-Dehydroshikimate + PQQH2 (R02415, EC 1.1.5.8). Catalysed by quinate dehydrogenase (quinone): R9X41_13635, R9X41_17120.
* Indoleglycerol phosphate <=> Indole. Indoleglycerol phosphate <=> Indole + D-Glyceraldehyde 3-phosphate (R02340, EC 4.2.1.20). Catalysed by tryptophan synthase alpha chain: trpA; tryptophan synthase beta chain: trpB.
* Indole => L-Tryptophan. L-Serine + Indole <=> L-Tryptophan + H2O (R00674, EC 4.2.1.20). Catalysed by tryptophan synthase alpha chain: trpA; tryptophan synthase beta chain: trpB.
* Quinate <=> 3-Dehydroquinate. Quinate + PQQ <=> PQQH2 + 3-Dehydroquinate (R01873, EC 1.1.5.8). Catalysed by quinate dehydrogenase (quinone): R9X41_13635, R9X41_17120.

Modules complete in this genome
* Shikimate pathway, phosphoenolpyruvate + erythrose-4P => chorismate (M00022)
* Tryptophan biosynthesis, chorismate => tryptophan (M00023)
* Phenylalanine biosynthesis, chorismate => phenylpyruvate => phenylalanine (M00024)
* Tyrosine biosynthesis, chorismate => HPP => tyrosine (M00025)
